A KEGG organism pathway
Organism: Litchfieldia suaedae (Prokaryotes > Bacteria > Bacilli > Litchfieldia)
Derived from the reference map by orthology, which does not show that the pathway is active here.

## Reaction sequence 1
Step 1: Uracil <=> 5,6-Dihydrouracil. 5,6-Dihydrouracil + NAD+ <=> Uracil + NADH + H+ (R00977, EC 1.3.1.1). Catalysed by dihydropyrimidine dehydrogenase (NAD+) subunit PreT: IM538_12255; dihydropyrimidine dehydrogenase (NAD+) subunit PreA: preA (IM538_12250).
Step 2: 5,6-Dihydrouracil <=> 3-Ureidopropionate. 5,6-Dihydrouracil + H2O <=> 3-Ureidopropionate (R02269, EC 3.5.2.2). Catalysed by dihydropyrimidinase: hydA (IM538_12245).
Step 3: 3-Ureidopropionate <=> beta-Alanine. 3-Ureidopropionate + H2O <=> beta-Alanine + CO2 + Ammonia (R00905, EC 3.5.1.6). Catalysed by beta-ureidopropionase: IM538_12260.
Step 4: New starting compound: Thymine => (R)-5,6-Dihydrothymine. (R)-5,6-Dihydrothymine + NAD+ <=> Thymine + NADH + H+ (R11026, EC 1.3.1.1). Catalysed by dihydropyrimidine dehydrogenase (NAD+) subunit PreT: IM538_12255; dihydropyrimidine dehydrogenase (NAD+) subunit PreA: preA.
Step 5: (R)-5,6-Dihydrothymine => (R)-3-Ureidoisobutyrate. (R)-5,6-Dihydrothymine + H2O <=> (R)-3-Ureidoisobutyrate (R03055, EC 3.5.2.2). Catalysed by dihydropyrimidinase: hydA.
Step 6: (R)-3-Ureidoisobutyrate => (R)-3-Amino-2-methylpropanoate. (R)-3-Ureidoisobutyrate + H2O <=> (R)-3-Amino-2-methylpropanoate + CO2 + Ammonia (R04666, EC 3.5.1.6). Catalysed by beta-ureidopropionase: IM538_12260.

## Further reactions
- Propanoyl-CoA <=> Propenoyl-CoA. Electron-transferring flavoprotein + Propanoyl-CoA <=> Reduced electron-transferring flavoprotein + Propenoyl-CoA (R04432, EC 1.3.8.1). Catalysed by butyryl-CoA dehydrogenase: IM538_22760.
- Propenoyl-CoA <=> 3-Hydroxypropionyl-CoA. 3-Hydroxypropionyl-CoA <=> Propenoyl-CoA + H2O (R03045, EC 4.2.1.17). Catalysed by enoyl-CoA hydratase: IM538_12565.
- 3-Oxopropanoate => Acetyl-CoA. 3-Oxopropanoate + CoA + NAD+ <=> Acetyl-CoA + CO2 + NADH + H+ (R00705, EC 1.2.1.18, 1.2.1.27). Catalysed by malonate-semialdehyde dehydrogenase (acetylating) / methylmalonate-semialdehyde dehydrogenase: IM538_12220.
- 3-Oxopropanoate => Acetyl-CoA. 3-Oxopropanoate + CoA + NADP+ <=> Acetyl-CoA + CO2 + NADPH + H+ (R00706, EC 1.2.1.18). Catalysed by malonate-semialdehyde dehydrogenase (acetylating) / methylmalonate-semialdehyde dehydrogenase: IM538_12220.
- beta-Alanine => Pantothenate. ATP + (R)-Pantoate + beta-Alanine <=> AMP + Diphosphate + Pantothenate (R02473, EC 6.3.2.1). Catalysed by pantoate--beta-alanine ligase: IM538_15605.
- L-Aspartate => beta-Alanine. L-Aspartate <=> beta-Alanine + CO2 (R00489, EC 4.1.1.11). Catalysed by aspartate 1-decarboxylase: panD (IM538_15600).
- 3-Aminopropanal => beta-Alanine. 3-Aminopropanal + NAD+ + H2O <=> beta-Alanine + NADH + H+ (R00904, EC 1.2.1.3). Catalysed by aldehyde dehydrogenase (NAD+): IM538_02505, IM538_12555, IM538_13640.
- 4-Aminobutyraldehyde => 4-Aminobutanoate. 4-Aminobutyraldehyde + NAD+ + H2O <=> 4-Aminobutanoate + NADH + H+ (R02549, EC 1.2.1.3). Catalysed by aldehyde dehydrogenase (NAD+): IM538_02505, IM538_12555, IM538_13640.

This pathway is beta-Alanine metabolism - Litchfieldia suaedae.
KEGG pathway csua00410
Class: Metabolism > Metabolism of other amino acids

## Modules complete in this genome
- Pyrimidine degradation, uracil => beta-alanine, thymine => 3-aminoisobutanoate (M00046)
